Organism: Oryza sativa Kitaake
Source: MapMan bin assignment (PLAZA 5.0)

Genes assigned to this bin (2):
- OsKitaake04g143400
- OsKitaake03g237300

MapMan bin: Protein homeostasis > ubiquitin-proteasome system > 26S proteasome > 19S regulatory particle > non-ATPase components > regulatory component RPN6
Identifier: 19.2.5.2.2.5
Parent bin: Protein homeostasis > ubiquitin-proteasome system > 26S proteasome > 19S regulatory particle > non-ATPase components
